Organism: Zonotrichia albicollis. Proteins placed by automatic annotation (unreviewed entries).

Member: NAD(P)H oxidase (H2O2-forming) (EC 1.6.3.1). Genes: ENSZALG00000015411.1 (A0A8D2N984)
  NADPH + O2 + H(+) = H2O2 + NADP(+) [RHEA:11260]
  NADH + O2 + H(+) = H2O2 + NAD(+) [RHEA:11264]
Member: NAD(P)H oxidase (H2O2-forming) (EC 1.6.3.1). Genes: ENSZALG00000015411.1 (A0A8D2N9E8)
  NADH + O2 + H(+) = H2O2 + NAD(+) [RHEA:11264]
  NADPH + O2 + H(+) = H2O2 + NADP(+) [RHEA:11260]
Member: iodide peroxidase (EC 1.11.1.8). Genes: ENSZALG00000017271.1 (A0A8D2NF85)
  [thyroglobulin]-3-iodo-L-tyrosine + iodide + H2O2 + H(+) = [thyroglobulin]-3,5-diiodo-L-tyrosine + 2 H2O [RHEA:48960]
  [thyroglobulin]-3-iodo-L-tyrosine + [thyroglobulin]-3,5-diiodo-L-tyrosine + H2O2 = [thyroglobulin]-3,3',5-triiodo-L-thyronine + [thyroglobulin]-dehydroalanine + 2 H2O [RHEA:48968]
  [thyroglobulin]-L-tyrosine + iodide + H2O2 + H(+) = [thyroglobulin]-3-iodo-L-tyrosine + 2 H2O [RHEA:48956]
  2 [thyroglobulin]-3,5-diiodo-L-tyrosine + H2O2 = [thyroglobulin]-L-thyroxine + [thyroglobulin]-dehydroalanine + 2 H2O [RHEA:48964]
  2 iodide + H2O2 + 2 H(+) = diiodine + 2 H2O [RHEA:23336]
Member: iodide peroxidase (EC 1.11.1.8). Genes: ENSZALG00000017271.1 (A0A8D2QJU7)
  2 [thyroglobulin]-3,5-diiodo-L-tyrosine + H2O2 = [thyroglobulin]-L-thyroxine + [thyroglobulin]-dehydroalanine + 2 H2O [RHEA:48964]
  [thyroglobulin]-L-tyrosine + iodide + H2O2 + H(+) = [thyroglobulin]-3-iodo-L-tyrosine + 2 H2O [RHEA:48956]
  2 iodide + H2O2 + 2 H(+) = diiodine + 2 H2O [RHEA:23336]
  [thyroglobulin]-3-iodo-L-tyrosine + [thyroglobulin]-3,5-diiodo-L-tyrosine + H2O2 = [thyroglobulin]-3,3',5-triiodo-L-thyronine + [thyroglobulin]-dehydroalanine + 2 H2O [RHEA:48968]
  [thyroglobulin]-3-iodo-L-tyrosine + iodide + H2O2 + H(+) = [thyroglobulin]-3,5-diiodo-L-tyrosine + 2 H2O [RHEA:48960]

Pathway: thyroid hormone biosynthesis (hormone biosynthesis) in Zonotrichia albicollis.
